NADH dehydrogenase in Starkeya novella DSM 506

Genome GCF_000092925.1 (Alphaproteobacteria); 15 of 15 orthologous groups present.

- NuoB, NADH:ubiquinone oxidoreductase 20 kD subunit (chain B) or related Fe-S oxidoreductase (COG0377; EC 7.1.1.2): SNOV_RS09320 (WP_013166670.1, 192 aa)
- NuoD, NADH:ubiquinone oxidoreductase 49 kD subunit (chain D) (COG0649; EC 7.1.1.2): SNOV_RS09310 (WP_013166668.1, 399 aa)
- NuoK, NADH:ubiquinone oxidoreductase subunit 11 or 4L (chain K) (COG0713; EC 7.1.1.2): SNOV_RS09270 (WP_013166660.1, 102 aa)
- NuoA, NADH:ubiquinone oxidoreductase subunit 3 (chain A) (COG0838; EC 7.1.1.2): SNOV_RS09325 (WP_013166671.1, 121 aa)
- NuoJ, NADH:ubiquinone oxidoreductase subunit 6 (chain J) (COG0839; EC 7.1.1.2): SNOV_RS09275 (WP_013166661.1, 201 aa)
- NuoC, NADH:ubiquinone oxidoreductase 27 kD subunit (chain C) (COG0852; EC 7.1.1.2): SNOV_RS09315 (WP_013166669.1, 204 aa)
- NuoH, NADH:ubiquinone oxidoreductase subunit 1 (chain H) (COG1005; EC 7.1.1.2): SNOV_RS09290 (WP_013166664.1, 340 aa)
- NuoN, NADH:ubiquinone oxidoreductase subunit 2 (chain N) (COG1007; EC 7.1.1.2): SNOV_RS09255 (WP_013166657.1, 475 aa)
- NuoM, NADH:ubiquinone oxidoreductase subunit 4 (chain M) (COG1008; EC 7.1.1.2): SNOV_RS09260 (WP_013166658.1, 504 aa)
- NuoL, Membrane H+-translocase/NADH:ubiquinone oxidoreductase subunit 5 (chain L)/Multisubunit Na+/H+ antiporter, MnhA subunit (COG1009; EC 7.1.1.2): SNOV_RS09265 (WP_013166659.1, 642 aa), SNOV_RS12005 (WP_013167205.1, 971 aa)
- NuoG, NADH dehydrogenase/NADH:ubiquinone oxidoreductase 75 kD subunit (chain G) (COG1034; EC 7.1.1.2): SNOV_RS09295 (WP_013166665.1, 693 aa)
- NuoI, Formate hydrogenlyase subunit 6/NADH:ubiquinone oxidoreductase 23 kD subunit (chain I) (COG1143; EC 7.1.1.2): SNOV_RS05815 (WP_013165985.1, 170 aa)
- NuoF, NADH:ubiquinone oxidoreductase, NADH-binding 51 kD subunit (chain F) (COG1894; EC 7.1.1.2): SNOV_RS09300 (WP_013166666.1, 435 aa), SNOV_RS19150 (WP_013168621.1, 519 aa)
- NuoE, NADH:ubiquinone oxidoreductase 24 kD subunit (chain E) (COG1905; EC 7.1.1.2): SNOV_RS09305 (WP_013166667.1, 290 aa), SNOV_RS19145 (WP_013168620.1, 157 aa)
- NDUFA12, NADH:ubiquinone oxidoreductase NDUFA12 subunit (Leigh syndrome) (COG3761): SNOV_RS06580 (WP_013166136.1, 137 aa)
